One subsystem of EMBL GEMs Blastopirellula marina DSM 3645, a genome-scale metabolic model of Blastopirellula marina DSM 3645: 23 reactions and 24 genes.
The model file names no subsystems; reactions are grouped by the subsystem or pathway that their identifiers have in BiGG, VMH, KEGG or MetaCyc, so a group may be only a fragment of its pathway.

- L-Aspartate + GTP + IMP => N6-(1,2-Dicarboxyethyl)-AMP + GDP + 2 H+ + Phosphate in the cytosol. Adenylosuccinate synthase (EC 6.3.4.4), encoded by WP_040353292.1.
- N6-(1,2-Dicarboxyethyl)-AMP <=> AMP + Fumarate in the cytosol. Adenylsuccinate lyase (EC 4.3.2.2), encoded by WP_002651513.1.
- (S)-2-[5-Amino-1-(5-phospho-D-ribosyl)imidazole-4-carboxamido]succinate <=> 5-Amino-1-(5-Phospho-D-ribosyl)imidazole-4-carboxamide + Fumarate in the cytosol. Adenylosuccinate lyase (EC 4.3.2.2), encoded by WP_002651513.1.
- 10-Formyltetrahydrofolate + 5-Amino-1-(5-Phospho-D-ribosyl)imidazole-4-carboxamide <=> 5-Formamido-1-(5-phospho-D-ribosyl)imidazole-4-carboxamide + 5,6,7,8-Tetrahydrofolate in the cytosol. Phosphoribosylaminoimidazolecarboxamide formyltransferase (EC 2.1.2.3), encoded by WP_002655790.1.
- H2O + IMP <=> 5-Formamido-1-(5-phospho-D-ribosyl)imidazole-4-carboxamide in the cytosol. IMP cyclohydrolase (EC 3.5.4.10), encoded by WP_002655790.1.
- 10-Formyltetrahydrofolate + N1-(5-Phospho-D-ribosyl)glycinamide <=> N2-Formyl-N1-(5-phospho-D-ribosyl)glycinamide + H+ + 5,6,7,8-Tetrahydrofolate in the cytosol. Phosphoribosylglycinamide formyltransferase (EC 2.1.2.2), encoded by WP_002654478.1.
- ATP + N2-Formyl-N1-(5-phospho-D-ribosyl)glycinamide + L-Glutamine + H2O => ADP + 2-(Formamido)-N1-(5-phospho-D-ribosyl)acetamidine + L-Glutamate + H+ + Phosphate in the cytosol. Phosphoribosylformylglycinamidine synthase (EC 6.3.5.3), encoded by WP_002654837.1 and WP_002654838.1.
- ATP + 2-(Formamido)-N1-(5-phospho-D-ribosyl)acetamidine => ADP + 5-amino-1-(5-phospho-D-ribosyl)imidazole + 2 H+ + Phosphate in the cytosol. Phosphoribosylaminoimidazole synthase (EC 6.3.3.1), encoded by WP_002654535.1.
- 5-amino-1-(5-phospho-D-ribosyl)imidazole + ATP + Bicarbonate => 5-phosphoribosyl-5-carboxyaminoimidazole + ADP + H+ + Phosphate in the cytosol. Phosphoribosylaminoimidazole carboxylase (EC 6.3.4.18), encoded by WP_002652043.1.
- 5-amino-1-(5-phospho-D-ribosyl)imidazole-4-carboxylate <=> 5-phosphoribosyl-5-carboxyaminoimidazole in the cytosol. Phosphoribosylaminoimidazole carboxylase (mutase rxn) (EC 5.4.99.18), encoded by WP_002652043.1.
- L-Aspartate + Carbamoyl phosphate => N-Carbamoyl-L-aspartate + H+ + Phosphate in the cytosol. Aspartate carbamoyltransferase (EC 2.1.3.2), encoded by WP_002651520.1.
- (S)-Dihydroorotate + H2O <=> N-Carbamoyl-L-aspartate + H+ in the cytosol. Dihydroorotase (EC 3.5.2.3), encoded by WP_002650432.1 or WP_002651521.1.
- ATP + L-Glutamine + H2O + UTP => ADP + CTP + L-Glutamate + 2 H+ + Phosphate in the cytosol. CTP synthase (glutamine) (EC 6.3.4.2), encoded by WP_002655045.1.
- (S)-Dihydroorotate + Ubiquinone-8 => Orotate + Ubiquinol-8 in the cytosol. Dihydoorotic acid dehydrogenase (quinone8), encoded by WP_002651342.1.
- Orotidine 5'-phosphate + Diphosphate <=> Orotate + 5-Phospho-alpha-D-ribose 1-diphosphate in the cytosol. Orotate phosphoribosyltransferase (EC 2.4.2.10), encoded by WP_002651084.1.
- L-Glutamine + H2O + 5-Phospho-alpha-D-ribose 1-diphosphate => L-Glutamate + Diphosphate + 5-Phospho-beta-D-ribosylamine in the cytosol. Glutamine phosphoribosyldiphosphate amidotransferase (EC 2.4.2.14), encoded by WP_002651373.1.
- ATP + Glycine + 5-Phospho-beta-D-ribosylamine <=> ADP + N1-(5-Phospho-D-ribosyl)glycinamide + H+ + Phosphate in the cytosol. Phosphoribosylglycinamide synthase (EC 6.3.4.13), encoded by WP_002651796.1.
- (S)-Dihydroorotate + Menaquinone 8 => Menaquinol 8 + Orotate in the cytosol. Dihydroorotic acid (menaquinone-8), encoded by WP_002651342.1 or (WP_002651960.1 and WP_002653941.1).
- H2O + IMP + NAD+ => H+ + NADH + Xanthosine 5'-phosphate in the cytosol. IMP dehydrogenase (EC 1.1.1.205), encoded by WP_002652535.1 or WP_002653072.1.
- ATP + Ammonium + Xanthosine 5'-phosphate => AMP + GMP + 2 H+ + Diphosphate in the cytosol. GMP synthase (EC 6.3.5.2), encoded by WP_002652304.1 or WP_002652517.1.
- ATP + L-Glutamine + H2O + Xanthosine 5'-phosphate => AMP + L-Glutamate + GMP + 2 H+ + Diphosphate in the cytosol. GMP synthase (EC 6.3.5.2), encoded by WP_002652304.1 or WP_002652517.1.
- H+ + Orotidine 5'-phosphate => CO2 + UMP in the cytosol. Orotidine-5'-phosphate decarboxylase (EC 4.1.1.23), encoded by WP_081444896.1.
- 5-amino-1-(5-phospho-D-ribosyl)imidazole-4-carboxylate + L-Aspartate + ATP => (S)-2-[5-Amino-1-(5-phospho-D-ribosyl)imidazole-4-carboxamido]succinate + ADP + H+ + Phosphate in the cytosol. Phosphoribosylaminoimidazolesuccinocarboxamide synthase (EC 6.3.2.6), encoded by WP_002652437.1.

Genes: WP_002651513.1, WP_040353292.1, WP_002655790.1, WP_002652043.1, WP_002651520.1, WP_002655045.1, WP_002651342.1, WP_002651960.1, WP_002653941.1, WP_002650432.1, WP_002651521.1, WP_002654478.1, WP_002651373.1, WP_002652304.1, WP_002652517.1, WP_002652535.1, WP_002653072.1, WP_081444896.1, WP_002651084.1, WP_002651796.1, WP_002654535.1, WP_002652437.1, WP_002654837.1, WP_002654838.1

Subsystem: Purine and Pyrimidine Biosynthesis